Organism: Zea mays M162W
Source: MaizeGDB_E2P2_M162W E2P2 pathway table (computationally predicted pathway/genome database)

Steps:
1. ATP + 5-phospho-α-D-ribose 1-diphosphate <=> 1-(5-phospho-β-D-ribosyl)-ATP + diphosphate (EC 2.4.2.17)
   enzyme: ATP phosphoribosyltransferase, encoded by Zm00033ab335970
2. 1-(5-phospho-β-D-ribosyl)-ATP + H2O => 1-(5-phospho-β-D-ribosyl)-AMP + diphosphate + H+ (EC 3.6.1.31)
   enzyme: phosphoribosyl-ATP diphosphatase, encoded by Zm00033ab352760
3. 1-(5-phospho-β-D-ribosyl)-AMP + H2O => 1-(5-phospho-β-D-ribosyl)-5-[(5-phosphoribosylamino)methylideneamino]imidazole-4-carboxamide (EC 3.5.4.19)
   enzyme: phosphoribosyl-AMP cyclohydrolase, encoded by Zm00033ab352760
4. 1-(5-phospho-β-D-ribosyl)-5-[(5-phosphoribosylamino)methylideneamino]imidazole-4-carboxamide => phosphoribulosylformimino-AICAR-phosphate (EC 5.3.1.16)
   enzyme: 1-(5-phosphoribosyl)-5-[(5-phosphoribosylamino)methylideneamino]imidazole-4-carboxamide isomerase, encoded by Zm00033ab021050, Zm00033ab305060
5. phosphoribulosylformimino-AICAR-phosphate + L-glutamine => H+ + L-glutamate + D-erythro-1-(imidazol-4-yl)-glycerol 3-phosphate + 5-amino-1-(5-phospho-D-ribosyl)imidazole-4-carboxamide (EC 4.3.2.10)
   no enzyme is linked to this step in the database
6. D-erythro-1-(imidazol-4-yl)-glycerol 3-phosphate => 3-(imidazol-4-yl)-2-oxopropyl phosphate + H2O (EC 4.2.1.19)
   enzyme: imidazoleglycerol-phosphate dehydratase, encoded by Zm00033ab073910
7. 3-(imidazol-4-yl)-2-oxopropyl phosphate + L-glutamate <=> L-histidinol phosphate + 2-oxoglutarate (EC 2.6.1.9)
   enzyme: histidinol-phosphate transaminase, encoded by Zm00033ab267150
8. L-histidinol phosphate + H2O => histidinol + phosphate (EC 3.1.3.15; location: periplasm (sensu Gram-negative Bacteria), cytosol)
   enzyme: histidinol-phosphatase, encoded by Zm00033ab353460
9. histidinol + NAD+ <=> H+ + histidinal + NADH (EC 1.1.1.23)
   no enzyme is linked to this step in the database
10. histidinal + NAD+ + H2O => 2 H+ + L-histidine + NADH (EC 1.1.1.23)
   no enzyme is linked to this step in the database

Genes (7): Zm00033ab335970, Zm00033ab352760, Zm00033ab021050, Zm00033ab305060, Zm00033ab073910, Zm00033ab267150, Zm00033ab353460

This is the pathway L-histidine biosynthesis

Identifier: HISTSYN-PWY
Pathway class: L-histidine Biosynthesis
Linked pathways: 5-amino-1-(5-phospho-D-ribosyl)imidazole-4-carboxamide -> Inosine-5'-phosphate Biosynthesis; 5-phospho-α-D-ribose 1-diphosphate -> PRPP biosynthesis
Evidence in the reference record: experimental

Summary (from the reference record of this pathway):
The pathway in plants is essentially the same as that operating in microorganisms. However, there are a few noteworthy differences between the plant enzymes and the microbial enzymes: 1) the second and third steps are catalyzed by a single bifunctional enzyme in plants. 2) the fifth step, conversion of phosphoribulosylformimino-AICAR-phosphate (BBM III) to D-erythro-1-(imidazol-4-yl)-glycerol 3-phosphate (IGP) and 5-amino-1-(5-phospho-D-ribosyl)imidazole-4-carboxamide (AICAR), requires two catalytic functions, including the transfer of an amide from L-glutamine, and a cyclization reaction. In prokaryotes, these two catalytic activities are encoded by two genes whose proteins form a complex. In yeast and plants, this conversion is catalyzed by a bifunctional enzyme. 3) like the yeast enzyme but unlike the E. coli enzyme, the plant imidazoleglycerol-phosphate dehydratase is a monofunctional enzyme lacking the histidinol phosphatase activity. In all organisms operating the pathway, the enzyme catalyzing the first step is feedback-inhibited by L-histidine. In plants, the entire pathway is located inside the chloroplast. Plant histidine biosynthesis has been recently reviewed in [PMID 16547652]. The overall level of histidine present in Arabidopsis plants seems to be controlled by the activity of the first enzyme in the pathway because overexpression of either AT1G58080 or AT1G09795 increases the total free histidine content measured in the rosette leaves of Arabidopsis plants. Meanwhile, overexpression of seven downstream genes in the pathway fails to increase the histidine levels [PMID 19486323].
